Organism: Marchantia polymorpha
Source: MapMan bin assignment (MapMan store resource 538)

Genes assigned to this bin (1):
- mapoly0116s0017

MapMan bin: Cytoskeleton organisation > nuclear dynamics > nuclear shape determination > regulatory factor (NEAP)
Identifier: 20.4.3.3
Parent bin: Cytoskeleton organisation > nuclear dynamics > nuclear shape determination
